L-lysine degradation via saccharopine pathway in Babjeviella inositovora NRRL Y-12698

Class: Amino-acid degradation. Proteins placed by automatic annotation (unreviewed entries).

Other members. Genes: BABINDRAFT_159425 (A0A1E3QZH2)
